Chlorophyll a biosynthesis II

Organism: Brachypodium distachyon
Source: Plant Reactome R-BDI-1119605; GO: chlorophyll biosynthetic process (GO:0015995)

Inferred computationally, by protein orthology, from the curated rice pathway; names of forms and residue numbers follow that pathway's proteins.

Parent pathway: Cofactor biosyntheses

Steps in order:

1. geranylgeranyl-chlorophyll a+NADPH->dihydrogeranylgeranyl-chlorophyll a+NADP+
Reaction: geranylgeranyl-chlorophyll a + NADPH -> dihydrogeranylgeranyl-chlorophyll a + NADP+
Takes place in: plastid stroma
Catalysed by: LOC100836154
Followed by: step 2

2. dihydrogeranylgeranyl-chlorophyll a+NADPH->tetrahydrogeranylgeranyl-chlorophyll a+NADP+
Reaction: dihydrogeranylgeranyl-chlorophyll a + NADPH -> tetrahydrogeranylgeranyl-chlorophyll a + NADP+
Takes place in: plastid stroma
Catalysed by: LOC100836154
Followed by: step 3

3. tetrahydrogeranylgeranyl-chlorophyll a+NADPH->chlorophyll a+NADP+
Reaction: tetrahydrogeranylgeranyl-chlorophyll a + NADPH -> chlorophyll a + NADP+
Takes place in: plastid stroma
Catalysed by: LOC100836154

Members (1): LOC100836154